# Pentose phosphate pathway - Blastomonas sp. RAC04
KEGG pathway blas00030
Organism: Blastomonas sp. RAC04 (Prokaryotes > Bacteria > Alphaproteobacteria > Blastomonas)
Genes are placed on KEGG's reference pathway by orthology. The organism may not use every step.
Class: Metabolism > Carbohydrate metabolism

[Pentose phosphate pathway, non-oxidative phase, fructose-6P => ribose-5P (module M00007, complete in this genome)]
1) D-Fructose 6-phosphate + D-Glyceraldehyde 3-phosphate <=> D-Erythrose 4-phosphate + D-Xylulose 5-phosphate (R01067, EC 2.2.1.1). Catalysed by transketolase: tkt (BSY18_854).
2) D-Erythrose 4-phosphate + D-Fructose 6-phosphate <=> Sedoheptulose 7-phosphate + D-Glyceraldehyde 3-phosphate. Sedoheptulose 7-phosphate + D-Glyceraldehyde 3-phosphate <=> D-Erythrose 4-phosphate + D-Fructose 6-phosphate (R08575, EC 2.2.1.2). Catalysed by transaldolase: fsa (BSY18_1542).
3) Sedoheptulose 7-phosphate + D-Glyceraldehyde 3-phosphate <=> D-Ribose 5-phosphate + D-Xylulose 5-phosphate (R01641, EC 2.2.1.1). Catalysed by transketolase: tkt.
4) D-Xylulose 5-phosphate <=> D-Ribulose 5-phosphate. D-Ribulose 5-phosphate <=> D-Xylulose 5-phosphate (R01529, EC 5.1.3.1). Catalysed by ribulose-phosphate 3-epimerase: rpe (BSY18_395).
5) D-Ribulose 5-phosphate <=> D-Ribose 5-phosphate. D-Ribose 5-phosphate <=> D-Ribulose 5-phosphate (R01056, EC 5.3.1.6). Catalysed by ribose 5-phosphate isomerase B: rpiB (BSY18_2095).

[Entner-Doudoroff pathway, glucose-6P => glyceraldehyde-3P + pyruvate (module M00008, complete in this genome)]
1) beta-D-Glucose 6-phosphate => D-Glucono-1,5-lactone 6-phosphate. beta-D-Glucose 6-phosphate + NADP+ <=> D-Glucono-1,5-lactone 6-phosphate + NADPH + H+ (R02736, EC 1.1.1.363, 1.1.1.49). Catalysed by glucose-6-phosphate 1-dehydrogenase: zwf (BSY18_2079).
2) D-Glucono-1,5-lactone 6-phosphate => 6-Phospho-D-gluconate. D-Glucono-1,5-lactone 6-phosphate + H2O <=> 6-Phospho-D-gluconate (R02035, EC 3.1.1.31). Catalysed by 6-phosphogluconolactonase: pgl (BSY18_2080).
3) 6-Phospho-D-gluconate => 2-Dehydro-3-deoxy-6-phospho-D-gluconate. 6-Phospho-D-gluconate <=> 2-Dehydro-3-deoxy-6-phospho-D-gluconate + H2O (R02036, EC 4.2.1.12). Catalysed by phosphogluconate dehydratase: edd (BSY18_2081).
4) 2-Dehydro-3-deoxy-6-phospho-D-gluconate <=> D-Glyceraldehyde 3-phosphate + Pyruvate (R05605, EC 4.1.2.14). Catalysed by 2-dehydro-3-deoxyphosphogluconate aldolase / (4S)-4-hydroxy-2-oxoglutarate aldolase: eda (BSY18_2083).

[Pentose phosphate pathway (Pentose phosphate cycle) (module M00004, partly present)]
1) beta-D-Glucose 6-phosphate => D-Glucono-1,5-lactone 6-phosphate. Reaction R02736 (zwf), as in step 1 of module M00008. Alternatively: beta-D-Glucose 6-phosphate + NAD+ <=> D-Glucono-1,5-lactone 6-phosphate + NADH + H+ (R10907, EC 1.1.1.363). Catalysed by glucose-6-phosphate 1-dehydrogenase: zwf.
2) D-Glucono-1,5-lactone 6-phosphate => 6-Phospho-D-gluconate. Reaction R02035 (pgl), as in step 2 of module M00008.
3) 6-Phospho-D-gluconate => D-Ribulose 5-phosphate. Reaction R01528 or R10221. No gene is listed for this step.
4) D-Ribulose 5-phosphate <=> D-Xylulose 5-phosphate. Reaction R01529 (rpe), as in step 4 of module M00007.
5) From the product of step 3: D-Ribulose 5-phosphate <=> D-Ribose 5-phosphate. Reaction R01056 (rpiB), as in step 5 of module M00007.
6) D-Ribose 5-phosphate + D-Xylulose 5-phosphate <=> Sedoheptulose 7-phosphate + D-Glyceraldehyde 3-phosphate. Reaction R01641 (tkt), as in step 3 of module M00007.
7) Sedoheptulose 7-phosphate + D-Glyceraldehyde 3-phosphate <=> D-Erythrose 4-phosphate + D-Fructose 6-phosphate. Reaction R08575 (fsa), as in step 2 of module M00007.
8) D-Erythrose 4-phosphate + D-Xylulose 5-phosphate <=> D-Fructose 6-phosphate + D-Glyceraldehyde 3-phosphate. Reaction R01067 (tkt), as in step 1 of module M00007.
9) D-Fructose 6-phosphate <=> alpha-D-Glucose 6-phosphate. alpha-D-Glucose 6-phosphate <=> D-Fructose 6-phosphate (R13199, EC 5.3.1.9). Catalysed by glucose-6-phosphate isomerase: BSY18_1002.
10) alpha-D-Glucose 6-phosphate <=> beta-D-Glucose 6-phosphate (R02739, EC 5.3.1.9). Catalysed by glucose-6-phosphate isomerase: BSY18_1002.

[Further reactions]
D-Fructose 1,6-bisphosphate <=> D-Glyceraldehyde 3-phosphate. D-Fructose 1,6-bisphosphate <=> Glycerone phosphate + D-Glyceraldehyde 3-phosphate (R01068, EC 4.1.2.13). Catalysed by fructose-bisphosphate aldolase, class I: BSY18_857.
D-Ribose 5-phosphate <=> 5-Phospho-alpha-D-ribose 1-diphosphate. ATP + D-Ribose 5-phosphate <=> AMP + 5-Phospho-alpha-D-ribose 1-diphosphate (R01049, EC 2.7.6.1). Catalysed by ribose-phosphate pyrophosphokinase: prs (BSY18_2782).
2-Dehydro-3-deoxy-D-gluconate => 2-Dehydro-3-deoxy-6-phospho-D-gluconate. ATP + 2-Dehydro-3-deoxy-D-gluconate <=> ADP + 2-Dehydro-3-deoxy-6-phospho-D-gluconate (R01541, EC 2.7.1.45). Catalysed by 2-dehydro-3-deoxygluconokinase: BSY18_3301.
D-Fructose 1,6-bisphosphate => D-Fructose 6-phosphate. D-Fructose 1,6-bisphosphate + H2O <=> D-Fructose 6-phosphate + Orthophosphate (R00762, EC 3.1.3.11). Catalysed by fructose-1,6-bisphosphatase II / sedoheptulose-1,7-bisphosphatase: glpX (BSY18_511).
alpha-D-Glucose 6-phosphate <=> beta-D-Fructose 6-phosphate (R02740, EC 5.3.1.9). Catalysed by glucose-6-phosphate isomerase: BSY18_1002.
D-Glucono-1,5-lactone => D-Gluconic acid. D-Glucono-1,5-lactone + H2O <=> D-Gluconic acid (R01519, EC 3.1.1.17). Catalysed by gluconolactonase: BSY18_1270.
D-Glucose => D-Glucono-1,5-lactone. D-Glucose + Ubiquinone <=> D-Glucono-1,5-lactone + Ubiquinol (R06620, EC 1.1.5.2). Catalysed by quinoprotein glucose dehydrogenase: BSY18_2493.

[Modules complete in this genome]
Glucuronate degradation, glucuronate => pyruvate + glyceraldehyde-3P (M00061)
PRPP biosynthesis, ribose-5P => PRPP (M00005)
Pentose phosphate pathway, non-oxidative phase, fructose-6P => ribose-5P (M00007)
Entner-Doudoroff pathway, glucose-6P => glyceraldehyde-3P + pyruvate (M00008)
